A KEGG organism pathway
Organism: Dyella thiooxydans (Prokaryotes > Bacteria > other Gammaproteobacteria > Dyella)
The steps and any description are KEGG's general ones. This genome's genes are matched to them by orthology.

Genes:
  ATSB10_19710: hypothetical protein [K08604; EC 3.4.24.25]
  ATSB10_09590: hypothetical protein [K10954]

This pathway is Vibrio cholerae infection - Dyella thiooxydans.
KEGG pathway dtx05110
Class: Human Diseases > Infectious disease: bacterial
